Organism: Natrinema pallidum. Proteins placed by automatic annotation (unreviewed entries).

Sub-pathway: D-glyceraldehyde 3-phosphate and acetaldehyde from 2-deoxy-alpha-D-ribose 1-phosphate
Step 2 of 2: deoxyribose-phosphate aldolase (EC 4.1.2.4). Genes: deoC (FGF80_15060, A0A4P9THT0)
  2-deoxy-D-ribose 5-phosphate = D-glyceraldehyde 3-phosphate + acetaldehyde [RHEA:12821]

Pathway: 2-deoxy-D-ribose 1-phosphate degradation (carbohydrate degradation) in Natrinema pallidum.
